Gabrr3
Organism: Rattus norvegicus (translated from human by orthology)
Evidence: text mining, prediction, high-throughput screens or automatic expansion of pathway diagrams; not curated as such by hand
Identifier: P50573
Protein name: Gamma-aminobutyric acid receptor subunit rho-3

Text-mined or predicted regulation:
- Transcription factors without a cited paper, each regulates transcription of Gabrr3: A0A8I5ZMQ8 [ENCODE-proximal, PAZAR, DoRothEA confidence D]; Ets1, Gata3, Hnf4a [PAZAR, DoRothEA confidence D]; Foxa1 [HOCOMOCO, JASPAR, PAZAR, DoRothEA confidence C]